Solute transport > channels > calcium-permeable channel (OSCA)
Daucus carota, MapMan bin assignment (PLAZA 5.0)

Identifier: 24.3.7
Parent bin: Solute transport > channels

Genes assigned to this bin (19):
DCAR_002752, DCAR_003239, DCAR_003880, DCAR_005819, DCAR_007867, DCAR_009537, DCAR_011076, DCAR_011578, DCAR_012828, DCAR_018406, DCAR_019343, DCAR_019752, DCAR_020044, DCAR_021153, DCAR_021663, DCAR_024943, DCAR_027883, DCAR_028354, DCAR_030893
